Pathway: Pinene, camphor and geraniol degradation - Streptomyces qaidamensis
KEGG pathway stsi00907
Organism: Streptomyces qaidamensis (Prokaryotes > Bacteria > Actinomycetota > Streptomyces)
Projected from a reference pathway through KEGG orthologs, so not all of it need apply to this organism.
Class: Metabolism > Metabolism of terpenoids and polyketides

## Reactions
3-Hydroxy-3-(4-methylpent-3-en-1-yl)glutaryl-CoA => 7-Methyl-3-oxo-6-octenoyl-CoA. 3-Hydroxy-3-(4-methylpent-3-en-1-yl)glutaryl-CoA <=> 7-Methyl-3-oxo-6-octenoyl-CoA + Acetate (R08090, EC 4.1.3.4). Catalysed by hydroxymethylglutaryl-CoA lyase: A4E84_14645.
7-Methyl-3-oxo-6-octenoyl-CoA => 5-Methylhex-4-enoyl-CoA. 7-Methyl-3-oxo-6-octenoyl-CoA + CoA <=> 5-Methylhex-4-enoyl-CoA + Acetyl-CoA (R08091, EC 2.3.1.16). Catalysed by acetyl-CoA acyltransferase: A4E84_00840, A4E84_06445, A4E84_12140, A4E84_30880.
(2E)-5-Methylhexa-2,4-dienoyl-CoA => 3-Hydroxy-5-methylhex-4-enoyl-CoA. (2E)-5-Methylhexa-2,4-dienoyl-CoA + H2O <=> 3-Hydroxy-5-methylhex-4-enoyl-CoA (R08093, EC 4.2.1.17). Catalysed by enoyl-CoA hydratase: A4E84_27905; 3-hydroxyacyl-CoA dehydrogenase / enoyl-CoA hydratase / 3-hydroxybutyryl-CoA epimerase: A4E84_34605.
3-Hydroxy-5-methylhex-4-enoyl-CoA => 5-Methyl-3-oxo-4-hexenoyl-CoA. 3-Hydroxy-5-methylhex-4-enoyl-CoA + NAD+ <=> 5-Methyl-3-oxo-4-hexenoyl-CoA + NADH + H+ (R08094, EC 1.1.1.35). Catalysed by 3-hydroxyacyl-CoA dehydrogenase / enoyl-CoA hydratase / 3-hydroxybutyryl-CoA epimerase: A4E84_34605.
5-Methyl-3-oxo-4-hexenoyl-CoA => 3-Methylcrotonyl-CoA. 5-Methyl-3-oxo-4-hexenoyl-CoA + CoA <=> 3-Methylcrotonyl-CoA + Acetyl-CoA (R08095, EC 2.3.1.16). Catalysed by acetyl-CoA acyltransferase: A4E84_00840, A4E84_06445, A4E84_12140, A4E84_30880.
cis-2-Methyl-5-isopropylhexa-2,5-dienoyl-CoA => 3-Hydroxy-2,6-dimethyl-5-methylene-heptanoyl-CoA. cis-2-Methyl-5-isopropylhexa-2,5-dienoyl-CoA + H2O <=> 3-Hydroxy-2,6-dimethyl-5-methylene-heptanoyl-CoA (R06411, EC 4.2.1.17). Catalysed by enoyl-CoA hydratase: A4E84_27905; 3-hydroxyacyl-CoA dehydrogenase / enoyl-CoA hydratase / 3-hydroxybutyryl-CoA epimerase: A4E84_34605.
trans-2-Methyl-5-isopropylhexa-2,5-dienoyl-CoA => 3-Hydroxy-2,6-dimethyl-5-methylene-heptanoyl-CoA. trans-2-Methyl-5-isopropylhexa-2,5-dienoyl-CoA + H2O <=> 3-Hydroxy-2,6-dimethyl-5-methylene-heptanoyl-CoA (R06412, EC 4.2.1.17). Catalysed by enoyl-CoA hydratase: A4E84_27905; 3-hydroxyacyl-CoA dehydrogenase / enoyl-CoA hydratase / 3-hydroxybutyryl-CoA epimerase: A4E84_34605.
